A KEGG organism pathway
Organism: Molothrus aeneus (bronzed cowbird) (Eukaryotes > Animals > Birds > Passeriformes)
Genes are placed on KEGG's reference pathway by orthology. The organism may not use every step.
Only part of this genome's gene assignments is listed here.

[Interactions and regulation (reference wiring, genes placed by orthology)]
- THBS1 group (THBS1, LAMC1, LAMB1, LAMA1, LAMA2, FN1, COL1A2, COL1A1, COL2A1, COL4A2, COL4A1, COL4A3, COL4A4, COL4A5, COL4A6, COL6A3, COL6A1, COL6A2, COL9A1, COL9A3, COL9A2, LAMA3, LAMA5, LAMA4, LAMB2, LAMB3, LAMB4, LAMC2, LAMC3, CHAD, RELN, SPP1, VTN, TNR, TNC, IBSP, 136561856 [LAMB2]) activates the complex of ITGB1 group (ITGB1, ITGB3, ITGB4, ITGB5, ITGB6, ITGB8) + ITGA2B group (ITGA2B, ITGA1, ITGA2, ITGA3, ITGA4, ITGA5, ITGA6, ITGAV, ITGA8, ITGA9, ITGA10, ITGA11).
- ZYX binds ACTN1/ACTN4 and ACTB/ACTG1/136562128 [ACTB_G1].
- ACTN1/ACTN4 binds the complex of ITGB1 group + ITGA2B group.
- EMP2 binds ITGB1 group.
- ITGB1 group binds CAV1/CAV2/CAV3 and PRKCA/PRKCB.
- ITGB1 group activates SRC and PTK2.
- CAV1/CAV2/CAV3 activates FYN.
- FYN activates SHC1 group (SHC1, SHC2, SHC3, SHC4) by phosphorylation.
- SHC1 group activates GRB2.
- GRB2 activates SOS1/SOS2.
- PRKCA/PRKCB activates PTK2 by phosphorylation.
- PTK2 activates PIK3CB group (PIK3CB, PIK3CA, PIK3CD, PIK3R3, PIK3R2, PIK3R1) and GRB2.
- PTK2 phosphorylates SRC, RASGRF1 and BCAR1.
- PTK2 activates SHC1 group and PXN by phosphorylation.
- PTK2 acts indirectly on CAPN2.
- RASGRF1 activates RHOA.
- RHOA activates ROCK1/ROCK2 and PIP5K1C/PIP5K1B.
- ROCK1/ROCK2 phosphorylates MYL2/MYL10.
- ROCK1/ROCK2 inhibits PPP1CB group (PPP1CB, PPP1CA, PPP1CC, PPP1R12A, PPP1R12B) by phosphorylation.
- MYL2/MYL10 activates ACTB/ACTG1/136562128 [ACTB_G1].
- PPP1CB group inhibits MYL2/MYL10 by dephosphorylation.
- PIP5K1C/PIP5K1B is linked to VCL and ACTB/ACTG1/136562128 [ACTB_G1] via 1-Phosphatidyl-D-myo-inositol 4,5-bisphosphate.
- VCL binds ACTN1/ACTN4 and ACTB/ACTG1/136562128 [ACTB_G1].
- PXN binds the complex of ITGB1 group + ITGA2B group, VCL and PARVA/PARVB/PARVG.
- PXN acts indirectly on ACTB/ACTG1/136562128 [ACTB_G1].
- PARVA/PARVB/PARVG binds the complex of ITGB1 group + ITGA2B group, ILK and ACTB/ACTG1/136562128 [ACTB_G1].
- ILK binds PXN.
- ILK phosphorylates AKT3/AKT1/AKT2.
- AKT3/AKT1/AKT2 inhibits GSK3B by phosphorylation.
- GSK3B inhibits CTNNB1 by phosphorylation.
- CTNNB1 induces expression of CCND1/CCND2/CCND3.
- SRC phosphorylates ARHGAP35/ARHGAP5.
- ARHGAP35/ARHGAP5 inhibits RHOA.
- PIK3CB group is linked to ILK, PDPK1, AKT3/AKT1/AKT2 and VAV3/VAV2/VAV1 via Phosphatidylinositol-3,4,5-trisphosphate.
- PDPK1 phosphorylates AKT3/AKT1/AKT2.
- VAV3/VAV2/VAV1 activates RAC2.
- RAC2 activates PAK2/PAK6.
- RAC2 acts indirectly on MAPK10/MAPK8/MAPK9 (phosphorylation).
- RAC2 indirectly activates ACTB/ACTG1/136562128 [ACTB_G1].
- PAK2/PAK6 phosphorylates RAF1 and MAP2K1.
- PAK2/PAK6 inhibits MYLK/MYLK3 by phosphorylation.
- MYLK/MYLK3 activates MYL2/MYL10 by phosphorylation.
- RAF1 phosphorylates MAP2K1.
- MAP2K1 phosphorylates MAPK1.
- MAPK1 phosphorylates BCL2.
- MAPK10/MAPK8/MAPK9 phosphorylates JUN.
- JUN induces expression of CCND1/CCND2/CCND3.
- BCAR1 activates CRKL/CRK.
- CRKL/CRK activates RAPGEF1 and PXN.
- RAPGEF1 activates RAP1B.
- RAP1B activates MAPK10/MAPK8/MAPK9 and BRAF.
- BRAF phosphorylates MAP2K1.
- PTEN inhibits PTK2 by dephosphorylation.
- PTEN inhibits Phosphatidylinositol-3,4,5-trisphosphate by dephosphorylation.
- Phosphatidylinositol-3,4,5-trisphosphate activates ILK, PDPK1 and AKT3/AKT1/AKT2.
- CDC42 activates PAK2/PAK6.
- CDC42 indirectly activates ACTB/ACTG1/136562128 [ACTB_G1] and RAC2.
- EGF group (EGF, PDGFA, VEGFA, PGF, VEGFC, VEGFD, PDGFC, PDGFD, IGF1, HGF) activates EGFR group (EGFR, PDGFRA, ERBB2, IGF1R, PDGFRB, FLT1, FLT4, KDR, MET, 136562532 [FLT1]).
- EGFR group activates SHC1 group, PTK2 and PIK3CB group.
- EMP1 binds EGFR group.

[Genes]
- PIP5K1C (136567095): 1-phosphatidylinositol-4-phosphate 5-kinase [K00889; EC 2.7.1.68]
- PIP5K1B (136569178): 1-phosphatidylinositol-4-phosphate 5-kinase [K00889; EC 2.7.1.68]
- MYLK (136558934): myosin-light-chain kinase [K00907; EC 2.7.11.18]
- MYLK3 (136561298): myosin-light-chain kinase [K00907; EC 2.7.11.18]
- PIK3CB (136560512): phosphatidylinositol-4,5-bisphosphate 3-kinase catalytic subunit alpha/beta/delta [K00922; EC 2.7.1.153]
- PIK3CA (136560860): phosphatidylinositol-4,5-bisphosphate 3-kinase catalytic subunit alpha/beta/delta [K00922; EC 2.7.1.153]
- PIK3CD (136565364): phosphatidylinositol-4,5-bisphosphate 3-kinase catalytic subunit alpha/beta/delta [K00922; EC 2.7.1.153]
- PTEN (136559249): phosphatidylinositol-3,4,5-trisphosphate 3-phosphatase and dual-specificity protein phosphatase PTEN [K01110; EC 3.1.3.16, 3.1.3.48, 3.1.3.67]
- CTNNB1 (136560418): catenin beta 1 [K02105]
- BCL2 (136562440): apoptosis regulator Bcl-2 [K02161]
- PIK3R3 (136559816): phosphoinositide-3-kinase regulatory subunit alpha/beta/delta [K02649]
- PIK3R2 (136566850): phosphoinositide-3-kinase regulatory subunit alpha/beta/delta [K02649]
- PIK3R1 (136568695): phosphoinositide-3-kinase regulatory subunit alpha/beta/delta [K02649]
- PRKCA (136566632): classical protein kinase C alpha type [K02677; EC 2.7.11.13]
- GSK3B (136571604): glycogen synthase kinase 3 beta [K03083; EC 2.7.11.26]
- SOS1 (136554445): son of sevenless [K03099]
- SOS2 (136557868): son of sevenless [K03099]
- CAPN2 (136555285): calpain-2 [K03853; EC 3.4.22.53]
- RASGRF1 (136562345): Ras-specific guanine nucleotide-releasing factor 1 [K04349]
- EGF (136555448): epidermal growth factor [K04357]
- PDGFA (136563302): platelet-derived growth factor subunit A [K04359]
- EGFR (136571707): epidermal growth factor receptor [K04361; EC 2.7.10.1]
- PDGFRA (136555601): platelet-derived growth factor receptor alpha [K04363; EC 2.7.10.1]
- GRB2 (136566440): growth factor receptor-bound protein 2 [K04364]
- BRAF (136556504): B-Raf proto-oncogene serine/threonine-protein kinase [K04365; EC 2.7.11.1]
- RAF1 (136561708): RAF proto-oncogene serine/threonine-protein kinase [K04366; EC 2.7.11.1]
- MAP2K1 (136561931): mitogen-activated protein kinase kinase 1 [K04368; EC 2.7.12.2]
- MAPK1 (136564195): mitogen-activated protein kinase 1/3 [K04371; EC 2.7.11.24]
- CDC42 (136565490): cell division control protein 42 [K04393]
- PAK2 (136560556): p21-activated kinase 2 [K04410; EC 2.7.11.1]
- CRKL (136564265): C-crk adapter molecule crk [K04438]
- CRK (136565017): C-crk adapter molecule crk [K04438]
- MAPK10 (136555388): mitogen-activated protein kinase 8/9/10 (c-Jun N-terminal kinase) [K04440; EC 2.7.11.24]
- MAPK8 (136559758): mitogen-activated protein kinase 8/9/10 (c-Jun N-terminal kinase) [K04440; EC 2.7.11.24]
- MAPK9 (136563238): mitogen-activated protein kinase 8/9/10 (c-Jun N-terminal kinase) [K04440; EC 2.7.11.24]
- JUN (136559918): transcription factor AP-1 [K04448]
- AKT3 (136554554): RAC serine/threonine-protein kinase [K04456; EC 2.7.11.1]
- AKT1 (136557839): RAC serine/threonine-protein kinase [K04456; EC 2.7.11.1]
- AKT2 (136569570): RAC serine/threonine-protein kinase [K04456; EC 2.7.11.1]
- CCND1 (136557571): G1/S-specific cyclin-D1 [K04503]
- RHOA (136561515): Ras homolog gene family, member A [K04513]
- ROCK1 (136564384): Rho-associated protein kinase 1 [K04514; EC 2.7.11.39]
- XIAP (136562630): E3 ubiquitin-protein ligase XIAP [K04725; EC 2.3.2.27]
- ERBB2 (136567190): receptor tyrosine-protein kinase erbB-2 [K05083; EC 2.7.10.1]
- IGF1R (136562375): insulin-like growth factor 1 receptor [K05087; EC 2.7.10.1]
- PDGFRB (136563010): platelet-derived growth factor receptor beta [K05089; EC 2.7.10.1]
- FLT1 (136553383): FMS-like tyrosine kinase 1 [K05096; EC 2.7.10.1]
- 136562532: FMS-like tyrosine kinase 1 [K05096; EC 2.7.10.1]
- FLT4 (136562881): FMS-like tyrosine kinase 4 [K05097; EC 2.7.10.1]
- KDR (136556045): kinase insert domain protein receptor [K05098; EC 2.7.10.1]
- MET (136557027): proto-oncogene tyrosine-protein kinase Met [K05099; EC 2.7.10.1]
- VEGFA (136554546): vascular endothelial growth factor A [K05448]
- VEGFC (136556012): vascular endothelial growth factor C/D [K05449]
- VEGFD (136571278): vascular endothelial growth factor C/D [K05449]
- PDGFC (136555997): platelet derived growth factor C/D [K05450]
- PDGFD (136570297): platelet derived growth factor C/D [K05450]
- IGF1 (136556755): insulin-like growth factor 1 [K05459]
- HGF (136557124): hepatocyte growth factor [K05460]
- LAMC1 (136559946): laminin, gamma 1 [K05635]
- LAMB1 (136556547): laminin, beta 1 [K05636]
- LAMA1 (136554246): laminin, alpha 1/2 [K05637]
- LAMA2 (136554274): laminin, alpha 1/2 [K05637]
- 136562128: actin beta/gamma 1 [K05692]
- ACTB (136563301): actin beta/gamma 1 [K05692]
- ACTG1 (136566662): actin beta/gamma 1 [K05692]
- ACTN1 (136558495): actinin alpha 1/4 [K05699]
- ACTN4 (136570146): actinin alpha 1/4 [K05699]
- VCL (136559721): vinculin [K05700]
- FYN (136554812): tyrosine-protein kinase Fyn [K05703; EC 2.7.10.2]
- SRC (136563775): tyrosine-protein kinase Src [K05704; EC 2.7.10.2]
- FN1 (136558909): fibronectin 1 [K05717]
- ITGB1 (136557606): integrin beta 1 [K05719]
- PTK2 (136567235): focal adhesion kinase 1 [K05725; EC 2.7.10.2]
- BCAR1 (136561263): breast cancer anti-estrogen resistance 1 [K05726]
- VAV3 (136559957): guanine nucleotide exchange factor VAV [K05730]
- VAV2 (136564630): guanine nucleotide exchange factor VAV [K05730]
- VAV1 (136569919): guanine nucleotide exchange factor VAV [K05730]
- ARHGAP35 (136570982): glucocorticoid receptor DNA-binding factor 1 [K05732]
- PAK6 (136557931): p21-activated kinase 6 [K05735; EC 2.7.11.1]
- PXN (136564315): paxillin [K05760]
- COL1A2 (136558761): collagen type I alpha [K06236]
- COL1A1 (136567485): collagen type I alpha [K06236]
- COL4A2 (136553653): collagen type IV alpha [K06237]
- COL4A1 (136553654): collagen type IV alpha [K06237]
- COL4A3 (136560641): collagen type IV alpha [K06237]
- COL4A4 (136560650): collagen type IV alpha [K06237]
- COL4A5 (136562520): collagen type IV alpha [K06237]
- COL4A6 (136562785): collagen type IV alpha [K06237]
- COL6A3 (136558810): collagen type VI alpha [K06238]
- COL6A1 (136558817): collagen type VI alpha [K06238]
- COL6A2 (136559004): collagen type VI alpha [K06238]
- LAMA3 (136554464): laminin, alpha 3/5 [K06240]
- LAMA5 (136564109): laminin, alpha 3/5 [K06240]
- LAMA4 (136554811): laminin, alpha 4 [K06241]
- 136561856: laminin, beta 2 [K06243]
- LAMB2 (136561902): laminin, beta 2 [K06243]
- LAMB3 (136566246): laminin, beta 3 [K06244]
- LAMB4 (136556546): laminin, beta 4 [K06245]
- LAMC2 (136559947): laminin, gamma 2 [K06246]
- LAMC3 (136564788): laminin, gamma 3 [K06247]
- CHAD (136566575): chondroadherin [K06248]
- RELN (136557219): reelin [K06249; EC 3.4.21.-]
- SPP1 (136555359): secreted phosphoprotein 1 [K06250]
- VTN (136565228): vitronectin [K06251]
- TNR (136560371): tenascin [K06252]
- TNC (136564659): tenascin [K06252]
- IBSP (136555967): integrin binding sialoprotein [K06253]
- PPP1CB (136554512): serine/threonine-protein phosphatase PP1 catalytic subunit [K06269; EC 3.1.3.16]
- PPP1CA (136557548): serine/threonine-protein phosphatase PP1 catalytic subunit [K06269; EC 3.1.3.16]
- PPP1CC (136564293): serine/threonine-protein phosphatase PP1 catalytic subunit [K06269; EC 3.1.3.16]
- PPP1R12A (136556523): protein phosphatase 1 regulatory subunit 12A [K06270]
- ILK (136571366): integrin-linked kinase [K06272; EC 2.7.11.1]
- ZYX (136571656): zyxin [K06273]
- PARVA (136558036): parvin [K06275]
- PARVB (136568416): parvin [K06275]
- PARVG (136568454): parvin [K06275]
- PDPK1 (136563408): 3-phosphoinositide dependent protein kinase-1 [K06276; EC 2.7.11.1]
- RAPGEF1 (136564640): Rap guanine nucleotide exchange factor 1 [K06277]
- CAV1 (136556687): caveolin 1 [K06278]
- SHC1 (136568187): SHC-transforming protein 1 [K06279]
- ITGA2B (136567366): integrin alpha 2B [K06476]
- ITGA1 (136569372): integrin alpha 1 [K06480]
- ITGA2 (136569371): integrin alpha 2 [K06481]
- ITGA3 (136567489): integrin alpha 3 [K06482]
- ITGA4 (136558861): integrin alpha 4 [K06483]
- ITGA5 (136567804): integrin alpha 5 [K06484]
- ITGA6 (136558905): integrin alpha 6 [K06485]
- ITGAV (136558917): integrin alpha V [K06487]
- ITGB3 (136567451): integrin beta 3 [K06493]
- ITGB4 (136566523): integrin beta 4 [K06525]
- ITGA8 (136564559): integrin alpha 8 [K06584]
- ITGA9 (136561335): integrin alpha 9 [K06585]
- ITGA10 (136568251): integrin alpha 10 [K06586]
- ITGA11 (136562041): integrin alpha 11 [K06587]
- ITGB5 (136558821): integrin beta 5 [K06588]
- ITGB6 (136558733): integrin beta 6 [K06589]
- ITGB8 (136559219): integrin beta 8 [K06591]
- RAP1B (136556697): Ras-related protein Rap-1B [K07836]
- RAC2 (136556454): Ras-related C3 botulinum toxin substrate 2 [K07860]
- COL9A1 (136554115): collagen type IX alpha [K08131]
- COL9A3 (136564101): collagen type IX alpha [K08131]
- COL9A2 (136565907): collagen type IX alpha [K08131]
- CCND2 (136557151): G1/S-specific cyclin-D2 [K10151]
- CCND3 (136566211): G1/S-specific cyclin-D3 [K10152]
- MYL2 (136564360): myosin regulatory light chain 2 [K10351]
- PPP1R12B (136566119): protein phosphatase 1 regulatory subunit 12B [K12329]
- MYL10 (136565110): myosin regulatory light chain 10 [K12756]
- CAV2 (136556530): caveolin 2 [K12958]
- CAV3 (136561814): caveolin 3 [K12959]
- ARHGAP5 (136557492): Rho GTPase-activating protein 5 [K13709]
- 136553317: baculoviral IAP repeat-containing protein 2/3 [K16060]
- THBS1 (136557722): thrombospondin 1 [K16857]
- PGF (136557850): placenta growth factor [K16859]
- ROCK2 (136554876): Rho-associated protein kinase 2 [K17388; EC 2.7.11.39]
- SHC2 (136567067): SHC-transforming protein 2 [K17447]
- SHC3 (136568836): SHC-transforming protein 3 [K17448]
- SHC4 (136562227): SHC-transforming protein 4 [K17449]
- PRKCB (136563464): classical protein kinase C beta type [K19662; EC 2.7.11.13]
- COL2A1 (136567799): collagen type II alpha [K19719]
- EMP1 (136557006): epithelial membrane protein 1 [K26255]
- EMP2 (136563388): epithelial membrane protein 2 [K26256]

This pathway is Focal adhesion - Molothrus aeneus (bronzed cowbird).
KEGG pathway maen04510
Class: Cellular Processes > Cellular community - eukaryotes

Cell-matrix adhesions play essential roles in important biological processes including cell motility, cell proliferation, cell differentiation, regulation of gene expression and cell survival. At the cell-extracellular matrix contact points, specialized structures are formed and termed focal adhesions, where bundles of actin filaments are anchored to transmembrane receptors of the integrin family through a multi-molecular complex of junctional plaque proteins. Some of the constituents of focal adhesions participate in the structural link between membrane receptors and the actin cytoskeleton, while others are signalling molecules, including different protein kinases and phosphatases, their substrates, and various adapter proteins. Integrin signaling is dependent upon the non-receptor tyrosine kinase activities of the FAK and src proteins as well as the adaptor protein functions of FAK, src and Shc to initiate downstream signaling events. These signalling events culminate in reorganization of the actin cytoskeleton; a prerequisite for changes in cell shape and motility, and gene expression. Similar morphological alterations and modulation of gene expression are initiated by the binding of growth factors to their respective receptors, emphasizing the considerable crosstalk between adhesion- and growth factor-mediated signalling.
